Polyol pathway
Rattus norvegicus pathway, WikiPathways WP690
This pathway was inferred from Homo sapiens pathway WP690.gpml (WP690_r117170) with a 100.0% conversion rate.
Classified as: diabetes mellitus; kidney disease pathway; glucose utilization pathway; polyol pathway; glucose oxidation pathway

When glucose is unused, it is metabolized via the polyol pathway. This pathway consists of two main enzymatic steps. First, glucose is reduced to sorbitol by aldose reductase. In this step, NADPH is oxidized to NADP+. The next step is the oxidation of sorbitol to D-fructose by sorbitol dehydrogenase.
Fructose can then be phosphorylated by fructokinase and subsequently be metabolized via dihydroxyacetone phosphate or glyceraldehyde to D-glyceraldehyde 3-phosphate, which can be used as a substrate in the process of glycolysis.
The sorbitol pathway plays a role in diabetic renal complications because aldose reductase metabolizes the excess of glucose to toxic metabolites that induce hyperfiltration and glomerular dysfunction.

Steps of the pathway:
- D-Glucose is converted to D-Sorbitol (catalysed by Akr1b1-ps1)
- D-Glucose leads to [Glycolysis] (dashed line)
- D-Sorbitol is converted to 1,5-anhydrosorbitol (dehydration reaction)
- D-Sorbitol is converted to 1,4-anhydrosorbitol (Main reaction; dehydration reaction)
- D-Sorbitol is converted to 1,4,3,6-dianhydrosorbitol (dehydration reaction)
- D-Sorbitol is converted to D-Fructose (catalysed by Sord)
- 1,4-anhydrosorbitol is converted to Isosorbid (dehydration reaction)
- D-Fructose is converted to Fructose 1-phosphate (catalysed by Khk)
- Fructose 1-phosphate is converted to Dihydroxyacetone phosphate
- Fructose 1-phosphate is converted to Glyceraldehyde (catalysed by Aldob)
- Dihydroxyacetone phosphate is converted to D-Glyceraldehyde 3-phosphate
- D-Glyceraldehyde 3-phosphate leads to [Glycolysis] (dashed line)
- Glyceraldehyde is converted to D-Glyceraldehyde 3-phosphate

Gene products (4): Khk, Aldob, Akr1b1-ps1, Sord

Small molecules: D-Sorbitol (HMDB0000247), D-Glucose (HMDB0000122), D-Fructose (HMDB0000660), Dihydroxyacetone phosphate (HMDB0001473), Glyceraldehyde (HMDB0001051), 1,5-anhydrosorbitol (Wikidata Q4545703), Fructose 1-phosphate (HMDB0001076), D-Glyceraldehyde 3-phosphate (HMDB0001112), 1,4-anhydrosorbitol (PubChem-compound 10953859), 1,4,3,6-dianhydrosorbitol (Chemspider 16739231), Isosorbid (Wikidata Q1243800)

Linked pathways: Glycolysis
Notes on components:
- 1,4-anhydrosorbitol: Main reaction product
References:
- Dunlop M (2000) Aldose reductase and the role of the polyol pathway in diabetic nephropathy. Kidney Int Suppl. PMID 10997684
- Tolan DR (1995) Molecular basis of hereditary fructose intolerance: mutations and polymorphisms in the human aldolase B gene. Hum Mutat. PMID 8535439
- Brownlee M (2001) Biochemistry and molecular cell biology of diabetic complications. Nature. PMID 11742414